MapMan bin: Lipid metabolism > glycerolipid metabolism > glycerolipid degradation > glycerol metabolism > FAD-dependent glycerol-3-phosphate dehydrogenase
Species: Marchantia polymorpha
Database: MapMan bin assignment (MapMan store resource 538)
Identifier: 5.2.10.3.4
Parent bin: Lipid metabolism > glycerolipid metabolism > glycerolipid degradation > glycerol metabolism

Genes assigned to this bin (1):
- mapoly0025s0008
